Glyoxylate and dicarboxylate metabolism in Lentilactobacillus otakiensis DSM 19908 = JCM 15040
Subsystem of Lactobacillus otakiensis DSM 19908 = JCM 15040 (Tjmoutinho/Lactobacillus), a genome-scale metabolic model of Lentilactobacillus otakiensis DSM 19908 = JCM 15040. It holds 8 reactions and 6 genes.
The model file names no subsystems; reactions are grouped by the subsystem or pathway that their identifiers have in BiGG, VMH, KEGG or MetaCyc, so a group may be only a fragment of its pathway.

1. (R)-Glycerate:NAD+ oxidoreductase (rxn01280_c), EC 1.1.1.60
   NAD + Glycerate ⇌ NADH + H+ + Tartronate semialdehyde  (cytosol)
   Genes: 1423780_._4_._peg_._202 or 1423780_._4_._peg_._202

2. (R)-Glycerate:NADP+ oxidoreductase (rxn01281_c), EC 1.1.1.60
   NADP + Glycerate ⇌ NADPH + H+ + Tartronate semialdehyde  (cytosol)
   Genes: 1423780_._4_._peg_._202 or 1423780_._4_._peg_._202

3. glycine synthase (rxn00908_c), EC 1.4.4.2, 1.8.1.4, 2.1.2.10
   NAD + Glycine + Tetrahydrofolate ⇌ NADH + CO2 + NH3 + 5-10-Methylenetetrahydrofolate  (cytosol)
   Genes: 1423780_._4_._peg_._477

4. Formate:NAD+ oxidoreductase (rxn00371_c), EC 1.17.1.9, 1.2.1.2
   NAD + Formate → NADH + CO2  (cytosol)
   Genes: 1423780_._4_._peg_._1851

5. 2-Phosphoglycolate phosphohydrolase (rxn00980_c), EC 3.1.3.18
   H2O + 2-Phosphoglycolate → Phosphate + Glycolate  (cytosol)
   Genes: 1423780_._4_._peg_._1867

6. Glycolate:NADP+ oxidoreductase (rxn00324_c), EC 1.1.1.26, 1.1.1.79
   NADP + Glycolate ⇌ NADPH + Glyoxalate + H+  (cytosol)
   Genes: 1423780_._4_._peg_._2006 and 1423780_._4_._peg_._2006

7. Glycolate:NAD+ oxidoreductase (rxn00512_c), EC 1.1.1.26, 1.1.1.29, 1.1.99.14
   NAD + Glycolate ⇌ NADH + Glyoxalate + H+  (cytosol)
   Genes: (1423780_._4_._peg_._2006 and 1423780_._4_._peg_._2006) or 1423780_._4_._peg_._2006

8. hydroxypyruvate carboxy-lyase (glycolaldehyde-forming) (rxn01014_c), EC 4.1.1.40
   H+ + Hydroxypyruvate ⇌ CO2 + Glycolaldehyde  (cytosol)
   Genes: 1423780_._4_._peg_._799